# Jcr4S00242.50 targets

Organism: Jatropha curcas
Source: PlantRegMap
Method: promoter scan with the factor's binding motif, no further support

Genes with the motif in their promoter (999):
Jcr4S11204.10, Jcr4S05317.20, Jcr4S05966.10, Jcr4S20426.20, Jcr4S01236.10, Jcr4S09992.30, Jcr4S19099.10, Jcr4S02992.40, Jcr4S00036.290, Jcr4S16816.20, Jcr4S01275.40, Jcr4S03846.10, Jcr4S01894.60, Jcr4S04746.50, Jcr4S21107.10, Jcr4S08168.20, Jcr4S00024.40, Jcr4S26431.20, Jcr4S12672.20, Jcr4S00674.100, Jcr4S11584.10, Jcr4S00533.10, Jcr4S00785.80, Jcr4S11860.10, Jcr4S04088.20,
Jcr4S01689.10, Jcr4S26610.10, Jcr4S03483.20, Jcr4S01323.50, Jcr4S03765.10, Jcr4S10071.10, Jcr4S00836.110, Jcr4S20523.10, Jcr4S02741.60, Jcr4S06782.10, Jcr4S25277.10, Jcr4U31690.10, Jcr4U33671.10, Jcr4S01715.20, Jcr4S00217.10, Jcr4S02376.30, Jcr4U34689.10, Jcr4S13444.30, Jcr4S19814.10, Jcr4U33257.20, Jcr4S25854.10, Jcr4S00993.10, Jcr4S20810.10, Jcr4S00127.10, Jcr4S17979.10,
Jcr4U31856.10, Jcr4S10229.20, Jcr4S03007.10, Jcr4S20035.10, Jcr4S04854.10, Jcr4S16580.10, Jcr4S11104.40, Jcr4S06709.10, Jcr4S06366.10, Jcr4S00855.90, Jcr4S09423.20, Jcr4S02322.40, Jcr4S12588.10, Jcr4S07505.20, Jcr4S00823.10, Jcr4S11562.20, Jcr4S00866.70, Jcr4S26066.20, Jcr4S01874.10, Jcr4S18262.10, Jcr4S20036.40, Jcr4S00580.40, Jcr4S10342.10, Jcr4S07834.10, Jcr4S13118.20,
Jcr4S21417.10, Jcr4S06028.20, Jcr4S00302.40, Jcr4S00480.40, Jcr4S00294.90, Jcr4S24146.10, Jcr4S16264.20, Jcr4S04229.30, Jcr4S01567.30, Jcr4S05546.10, Jcr4S27578.10, Jcr4S05693.20, Jcr4S13825.30, Jcr4S02149.30, Jcr4S12716.20, Jcr4S00033.130, Jcr4S00255.30, Jcr4S00106.30, Jcr4S02947.30, Jcr4S01432.20, Jcr4S26680.10, Jcr4S13297.20, Jcr4S07170.30, Jcr4S01004.20, Jcr4S28417.10,
Jcr4S14377.10, Jcr4S00340.60, Jcr4S00917.40, Jcr4U30959.10, Jcr4S07344.10, Jcr4S00132.30, Jcr4S00087.140, Jcr4S05226.20, Jcr4S11757.10, Jcr4S02339.30, Jcr4S02634.10, Jcr4S12549.20, Jcr4S01833.40, Jcr4S05549.10, Jcr4S03171.10, Jcr4S20288.30, Jcr4S15111.10, Jcr4S01408.10, Jcr4S27018.20, Jcr4S11862.20, Jcr4U39016.10, Jcr4S10707.10, Jcr4S04545.30, Jcr4S00345.10, Jcr4S13051.20,
Jcr4S06592.10, Jcr4S11509.50, Jcr4S17480.10, Jcr4S07955.40, Jcr4S02112.80, Jcr4S01318.10, Jcr4S25516.20, Jcr4S28093.10, Jcr4S02611.30, Jcr4S00670.70, Jcr4S03295.30, Jcr4S16291.10, Jcr4S00034.110, Jcr4S20356.20, Jcr4S05045.10, Jcr4S27019.10, Jcr4S02569.30, Jcr4S17997.10, Jcr4S00600.110, Jcr4S07215.40, Jcr4S08266.60, Jcr4S04894.20, Jcr4S08011.10, Jcr4S21026.20, Jcr4S00213.130,
Jcr4S27052.10, Jcr4S06674.10, Jcr4S01508.20, Jcr4S03598.10, Jcr4S25291.10, Jcr4S16229.20, Jcr4S02234.80, Jcr4S11982.30, Jcr4S06763.10, Jcr4S15516.10, Jcr4U36897.10, Jcr4S09453.10, Jcr4S03728.20, Jcr4S01829.30, Jcr4S00228.130, Jcr4S13113.30, Jcr4S00430.10, Jcr4S05715.20, Jcr4S00918.60, Jcr4S19076.10, Jcr4S25878.20, Jcr4U37750.10, Jcr4S03954.10, Jcr4S01538.10, Jcr4S02622.10,
Jcr4S12092.20, Jcr4S04547.20, Jcr4S24802.10, Jcr4S16963.10, Jcr4S00091.90, Jcr4S05625.10, Jcr4S00854.30, Jcr4S21982.10, Jcr4S00437.20, Jcr4S00297.80, Jcr4S06823.10, Jcr4S01328.30, Jcr4S13422.10, Jcr4S01715.30, Jcr4S05763.20, Jcr4S03475.20, Jcr4S06283.20, Jcr4S03084.40, Jcr4S12231.10, Jcr4S09549.10, Jcr4S07504.10, Jcr4U37029.10, Jcr4S01613.80, Jcr4U32297.10, Jcr4S01072.10,
Jcr4U30000.10, Jcr4S03048.10, Jcr4S16696.10, Jcr4S00179.70, Jcr4S02332.30, Jcr4S00914.30, Jcr4S08050.20, Jcr4S02331.40, Jcr4S20590.10, Jcr4S03726.10, Jcr4U30712.10, Jcr4S02616.30, Jcr4S03879.10, Jcr4S08341.20, Jcr4S02040.10, Jcr4S20263.30, Jcr4U31209.10, Jcr4U28959.20, Jcr4S13179.30, Jcr4S24736.20, Jcr4S13584.10, Jcr4U29176.10, Jcr4S00398.110, Jcr4S10568.10, Jcr4S18126.10,
Jcr4S00435.100, Jcr4S08863.20, Jcr4U28980.30, Jcr4S19272.10, Jcr4S01504.20, Jcr4S24772.10, Jcr4U28770.10, Jcr4S00834.30, Jcr4S15924.10, Jcr4S25694.30, Jcr4S09159.10, Jcr4S18698.10, Jcr4S03762.80, Jcr4S07276.20, Jcr4S15215.10, Jcr4S00139.160, Jcr4S01095.40, Jcr4S03711.20, Jcr4S14856.20, Jcr4S07248.20, Jcr4S00161.40, Jcr4S03294.40, Jcr4S25024.20, Jcr4S11438.30, Jcr4S07548.10,
Jcr4S02513.50, Jcr4S12896.10, Jcr4S16908.10, Jcr4S00836.10, Jcr4S07939.20, Jcr4S00860.30, Jcr4S00053.100, Jcr4S01278.40, Jcr4S00125.50, Jcr4S20208.10, Jcr4U32330.10, Jcr4S02521.10, Jcr4S26534.10, Jcr4S01478.40, Jcr4S09309.20, Jcr4S12478.20, Jcr4S04128.40, Jcr4S04828.40, Jcr4S00717.110, Jcr4S00546.30, Jcr4S22749.10, Jcr4S00180.10, Jcr4S02386.20, Jcr4S00679.70, Jcr4S02865.10,
Jcr4S11164.10, Jcr4S02849.60, Jcr4S01352.20, Jcr4S09359.10, Jcr4S00286.70, Jcr4S00198.120, Jcr4S14682.10, Jcr4S20165.10, Jcr4U29112.10, Jcr4S24303.10, Jcr4S01352.90, Jcr4S13891.20, Jcr4S03392.20, Jcr4S03748.90, Jcr4S03402.30, Jcr4S01347.50, Jcr4S10509.20, Jcr4S00282.110, Jcr4S05288.20, Jcr4S02540.60, Jcr4S14785.10, Jcr4S15036.10, Jcr4S21529.10, Jcr4S01199.50, Jcr4U38334.10,
Jcr4S20069.20, Jcr4U32151.10, Jcr4U37205.10, Jcr4S25322.10, Jcr4S28432.10, Jcr4S01906.40, Jcr4S04023.20, Jcr4S01180.60, Jcr4S16126.10, Jcr4S05450.30, Jcr4S03168.20, Jcr4S19206.10, Jcr4S01196.70, Jcr4S12600.10, Jcr4S06790.70, Jcr4S02509.10, Jcr4S00611.10, Jcr4S14375.10, Jcr4S13825.20, Jcr4S00156.10, Jcr4S17024.10, Jcr4S03023.20, Jcr4S22807.10, Jcr4S04701.10, Jcr4S06824.40,
Jcr4S12533.20, Jcr4S01017.50, Jcr4S00845.160, Jcr4U35513.10, Jcr4S03839.40, Jcr4S15642.10, Jcr4S04527.10, Jcr4S20500.10, Jcr4S04719.10, Jcr4S00136.40, Jcr4S01415.60, Jcr4S02684.30, Jcr4U32975.10, Jcr4S15015.10, Jcr4S06021.50, Jcr4S27851.10, Jcr4S07413.10, Jcr4S19486.10, Jcr4S26025.10, Jcr4S07441.50, Jcr4S21012.10, Jcr4S01102.90, Jcr4S24810.20, Jcr4S03782.30, Jcr4S04596.20,
Jcr4S00118.20, Jcr4S12738.20, Jcr4S26544.10, Jcr4S00335.10, Jcr4U29958.10, Jcr4S03503.40, Jcr4S00008.260, Jcr4S00153.70, Jcr4S09650.10, Jcr4S02999.40, Jcr4S00084.110, Jcr4S15619.20, Jcr4S00686.80, Jcr4S01187.50, Jcr4S00156.130, Jcr4S00988.20, Jcr4U34008.10, Jcr4S04316.70, Jcr4S03765.30, Jcr4S03340.10, Jcr4S01878.50, Jcr4S13031.10, Jcr4S00126.120, Jcr4S05537.20, Jcr4S17541.10,
Jcr4S02386.30, Jcr4S11127.10, Jcr4S20478.10, Jcr4S14669.10, Jcr4S10467.10, Jcr4S00377.50, Jcr4S09446.10, Jcr4S20506.10, Jcr4S13627.10, Jcr4S13871.10, Jcr4S00047.90, Jcr4S10779.10, Jcr4S00686.60, Jcr4S02598.30, Jcr4S00149.50, Jcr4S07686.20, Jcr4S00200.90, Jcr4S02156.40, Jcr4S02110.60, Jcr4S02238.20, Jcr4S07233.20, Jcr4S01256.30, Jcr4S17979.20, Jcr4S04671.20, Jcr4S09570.20,
Jcr4S25858.10, Jcr4S03057.20, Jcr4S11181.20, Jcr4U37728.10, Jcr4S03291.20, Jcr4S01251.90, Jcr4S02556.10, Jcr4S22578.10, Jcr4S08787.20, Jcr4S01026.90, Jcr4S07024.10, Jcr4S07810.20, Jcr4S02979.40, Jcr4S07451.10, Jcr4S03952.10, Jcr4S01858.60, Jcr4S16826.10, Jcr4S09911.10, Jcr4S22720.20, Jcr4S27090.10, Jcr4S00628.120, Jcr4S09547.10, Jcr4S03288.40, Jcr4S10651.20, Jcr4S11088.10,
Jcr4S18189.10, Jcr4S04493.10, Jcr4S04749.40, Jcr4S00146.110, Jcr4S19665.10, Jcr4S15381.30, Jcr4S07331.50, Jcr4S02896.20, Jcr4S16980.20, Jcr4S01032.30, Jcr4S12301.30, Jcr4S08307.10, Jcr4S13807.10, Jcr4S00036.210, Jcr4S16746.10, Jcr4S05675.20, Jcr4S01182.10, Jcr4S13859.20, Jcr4S16999.10, Jcr4S15651.10, Jcr4S10897.20, Jcr4S24810.10, Jcr4S01593.30, Jcr4S00447.10, Jcr4S08802.10,
Jcr4S22561.10, Jcr4S10838.20, Jcr4S05487.10, Jcr4S00385.140, Jcr4S08175.20, Jcr4S08233.10, Jcr4S22274.10, Jcr4S08602.20, Jcr4S09391.10, Jcr4S15625.10, Jcr4S00059.60, Jcr4U36391.10, Jcr4S09239.10, Jcr4S11428.30, Jcr4S07874.20, Jcr4S01056.10, Jcr4S10412.30, Jcr4S08602.30, Jcr4S19421.10, Jcr4S01640.20, Jcr4S01661.50, Jcr4S15372.10, Jcr4S09658.30, Jcr4S04128.20, Jcr4S10471.10,
Jcr4S00024.160, Jcr4S04532.10, Jcr4S03384.10, Jcr4S15520.10, Jcr4S01556.40, Jcr4S06061.10, Jcr4S02869.20, Jcr4U33477.10, Jcr4S09138.30, Jcr4S01853.40, Jcr4S00010.20, Jcr4S19125.10, Jcr4S09312.10, Jcr4S00032.20, Jcr4S07271.20, Jcr4S09713.10, Jcr4S00904.50, Jcr4S00680.100, Jcr4S02339.50, Jcr4S02533.70, Jcr4S19615.10, Jcr4S07025.10, Jcr4S00003.90, Jcr4S27264.10, Jcr4S00445.100,
Jcr4S09162.40, Jcr4S23998.10, Jcr4S25146.10, Jcr4S09371.20, Jcr4S19159.20, Jcr4S00339.20, Jcr4S03205.10, Jcr4S03521.10, Jcr4S06787.10, Jcr4S01361.20, Jcr4S13172.50, Jcr4S13899.10, Jcr4S06229.10, Jcr4U31331.10, Jcr4S02467.40, Jcr4S06668.10, Jcr4S02107.10, Jcr4S01884.40, Jcr4S17222.10, Jcr4S02875.40, Jcr4S03116.10, Jcr4S09855.60, Jcr4S00588.60, Jcr4S10744.10, Jcr4S02140.20,
Jcr4S01829.50, Jcr4S01272.40, Jcr4S01517.10, Jcr4S05512.20, Jcr4S01119.20, Jcr4S04999.20, Jcr4S01213.10, Jcr4S05593.30, Jcr4S11263.10, Jcr4S06123.30, Jcr4S05983.10, Jcr4S03138.30, Jcr4S06061.20, Jcr4S14461.30, Jcr4S07124.30, Jcr4S11363.10, Jcr4S19208.10, Jcr4S09551.30, Jcr4S00823.60, Jcr4S19732.10, Jcr4S02459.20, Jcr4S10070.30, Jcr4S11671.10, Jcr4S08989.10, Jcr4S28032.10,
Jcr4S26555.10, Jcr4S13172.40, Jcr4S09660.10, Jcr4S03596.20, Jcr4S03789.10, Jcr4S03420.30, Jcr4S09098.30, Jcr4S06526.20, Jcr4S02351.30, Jcr4S02800.10, Jcr4S08509.20, Jcr4S13807.20, Jcr4S03025.20, Jcr4S06398.10, Jcr4S08170.20, Jcr4S00239.50, Jcr4S11904.20, Jcr4S00167.150, Jcr4S00022.140, Jcr4S06363.30, Jcr4S00132.20, Jcr4S01850.40, Jcr4S00087.150, Jcr4S01932.40, Jcr4S19473.10,
Jcr4S00024.90, Jcr4S03999.30, Jcr4S16614.10, Jcr4S25251.10, Jcr4S02799.10, Jcr4S00603.10, Jcr4S14993.10, Jcr4S13179.20, Jcr4S02864.40, Jcr4S00152.20, Jcr4S13180.10, Jcr4S08099.10, Jcr4S00005.200, Jcr4S02234.90, Jcr4S02282.30, Jcr4S00774.20, Jcr4S02414.50, Jcr4S19477.10, Jcr4S17195.10, Jcr4S00077.140, Jcr4S28183.20, Jcr4S01715.40, Jcr4S18780.10, Jcr4S07401.10, Jcr4S00059.140,
Jcr4S14629.10, Jcr4S24158.10, Jcr4S15461.10, Jcr4S15442.10, Jcr4S13337.20, Jcr4S01664.30, Jcr4S01358.10, Jcr4S02923.20, Jcr4S00022.280, Jcr4S01276.140, Jcr4S00007.310, Jcr4U29722.20, Jcr4S12988.10, Jcr4S02989.20, Jcr4S03653.20, Jcr4S09602.20, Jcr4U35631.10, Jcr4S02656.30, Jcr4S01358.50, Jcr4S20652.10, Jcr4S11457.10, Jcr4S00865.10, Jcr4S02372.30, Jcr4S00028.40, Jcr4S06218.10,
Jcr4S14390.10, Jcr4S20261.10, Jcr4U38103.10, Jcr4S17772.10, Jcr4S02244.50, Jcr4S26184.20, Jcr4S20339.30, Jcr4S00576.20, Jcr4S10013.20, Jcr4S21404.20, Jcr4S16888.10, Jcr4S09162.20, Jcr4U30789.10, Jcr4S11847.20, Jcr4S01279.110, Jcr4S00824.50, Jcr4S00587.160, Jcr4S01803.60, Jcr4S07650.20, Jcr4S00049.210, Jcr4S01423.20, Jcr4S00077.210, Jcr4S01372.20, Jcr4S02196.70, Jcr4S02847.10,
Jcr4S04019.10, Jcr4S01087.30, Jcr4S10812.20, Jcr4S02885.20, Jcr4S22388.10, Jcr4S01829.10, Jcr4S09179.10, Jcr4S01120.30, Jcr4S06066.30, Jcr4S21323.10, Jcr4S04149.30, Jcr4S15921.10, Jcr4S17587.20, Jcr4S07771.30, Jcr4S13113.40, Jcr4S11984.10, Jcr4S04014.60, Jcr4S25892.10, Jcr4U34959.10, Jcr4S12414.10, Jcr4S06162.20, Jcr4S10305.10, Jcr4S10647.10, Jcr4S28183.10, Jcr4S01743.10,
Jcr4S02800.20, Jcr4S23959.10, Jcr4S08365.40, Jcr4S08563.10, Jcr4S15461.20, Jcr4S03406.30, Jcr4S17863.10, Jcr4S05478.20, Jcr4S01986.10, Jcr4S07620.10, Jcr4S10051.40, Jcr4S00294.80, Jcr4S00560.90, Jcr4S04606.10, Jcr4S10537.10, Jcr4U37814.10, Jcr4S00551.20, Jcr4S01725.30, Jcr4S01059.70, Jcr4S00255.20, Jcr4S12556.10, Jcr4S18890.10, Jcr4S00011.180, Jcr4U31035.10, Jcr4S00900.50,
Jcr4S00259.70, Jcr4S04101.30, Jcr4S13027.10, Jcr4S04746.40, Jcr4S08573.20, Jcr4S13087.20, Jcr4S01542.110, Jcr4S16817.30, Jcr4S26815.10, Jcr4S08670.20, Jcr4S00395.60, Jcr4S06002.10, Jcr4S15091.40, Jcr4S03876.20, Jcr4S00005.110, Jcr4S01303.20, Jcr4S00359.50, Jcr4S10051.30, Jcr4S19003.10, Jcr4S07706.10, Jcr4S00751.10, Jcr4S11221.10, Jcr4U37796.10, Jcr4S04731.30, Jcr4S15118.10,
Jcr4S01533.80, Jcr4S21077.10, Jcr4S07814.10, Jcr4S10673.20, Jcr4S07887.50, Jcr4S06131.10, Jcr4S00109.30, Jcr4S03189.30, Jcr4S00385.30, Jcr4S20677.10, Jcr4S03135.40, Jcr4S00335.100, Jcr4S11463.20, Jcr4S05182.20, Jcr4S00909.30, Jcr4S15921.20, Jcr4S00575.20, Jcr4S12182.10, Jcr4S09831.60, Jcr4S03478.30, Jcr4S20950.30, Jcr4S00687.30, Jcr4S00022.310, Jcr4S16417.10, Jcr4S01184.70,
Jcr4S05147.10, Jcr4S00105.220, Jcr4S07198.10, Jcr4S16705.10, Jcr4S01290.20, Jcr4S02943.30, Jcr4S28265.10, Jcr4S00736.30, Jcr4S04689.20, Jcr4S02597.30, Jcr4U31311.10, Jcr4S28183.30, Jcr4S04550.20, Jcr4S16237.10, Jcr4S07913.30, Jcr4S02510.70, Jcr4S16699.20, Jcr4S12488.10, Jcr4S03806.20, Jcr4S06062.20, Jcr4S14096.10, Jcr4S08177.10, Jcr4S10424.10, Jcr4S00681.30, Jcr4S07694.50,
Jcr4S00148.10, Jcr4U30038.20, Jcr4S00351.90, Jcr4S00337.20, Jcr4S28238.20, Jcr4S01616.30, Jcr4S03635.30, Jcr4S07262.10, Jcr4S16236.10, Jcr4U32335.10, Jcr4S13783.10, Jcr4S17623.10, Jcr4S07769.30, Jcr4S21586.20, Jcr4S00587.100, Jcr4S20106.10, Jcr4S20933.10, Jcr4S00409.160, Jcr4S01420.60, Jcr4S08096.10, Jcr4S10709.10, Jcr4S01848.10, Jcr4S02110.70, Jcr4S00969.50, Jcr4S08752.20,
Jcr4S01223.20, Jcr4S06383.10, Jcr4S01015.80, Jcr4S05892.20, Jcr4S03286.10, Jcr4S04870.10, Jcr4S11495.20, Jcr4S18690.10, Jcr4S00083.40, Jcr4S14885.10, Jcr4S00082.90, Jcr4S02111.10, Jcr4S07945.20, Jcr4S07505.60, Jcr4S07630.20, Jcr4S20976.10, Jcr4S08103.10, Jcr4S14579.10, Jcr4S00086.70, Jcr4S00126.130, Jcr4S05377.10, Jcr4S05468.20, Jcr4S01198.40, Jcr4S06516.30, Jcr4S00723.50,
Jcr4S00094.140, Jcr4S00953.20, Jcr4S13609.20, Jcr4S12859.30, Jcr4S16567.20, Jcr4S20269.10, Jcr4S02533.20, Jcr4S03008.10, Jcr4S09098.20, Jcr4S01634.20, Jcr4S00361.30, Jcr4S07862.10, Jcr4S04619.20, Jcr4S05082.30, Jcr4S08668.10, Jcr4S02670.20, Jcr4S11816.10, Jcr4S02928.20, Jcr4S03314.10, Jcr4S09352.20, Jcr4S08307.20, Jcr4S00192.10, Jcr4S04354.60, Jcr4S07907.10, Jcr4S20386.20,
Jcr4S03165.10, Jcr4S08097.10, Jcr4S17857.10, Jcr4S00092.60, Jcr4S07256.10, Jcr4S25776.10, Jcr4S04869.20, Jcr4S11466.10, Jcr4S00758.60, Jcr4S04281.40, Jcr4S02190.70, Jcr4S05524.10, Jcr4S04053.20, Jcr4S22120.10, Jcr4S01380.10, Jcr4S12284.40, Jcr4S04737.10, Jcr4S04920.10, Jcr4S00228.100, Jcr4S19793.10, Jcr4U31488.20, Jcr4S01948.20, Jcr4S03698.30, Jcr4S01023.10, Jcr4S07505.30,
Jcr4S05757.10, Jcr4S16966.10, Jcr4S02043.10, Jcr4S05415.10, Jcr4S03674.30, Jcr4U32064.10, Jcr4S02877.50, Jcr4S04830.10, Jcr4S00071.90, Jcr4S00304.80, Jcr4S08922.30, Jcr4S04220.10, Jcr4S02117.30, Jcr4S21138.10, Jcr4S08548.20, Jcr4S01015.90, Jcr4S06185.40, Jcr4U37937.10, Jcr4S02021.40, Jcr4S06707.10, Jcr4S08893.10, Jcr4S03776.10, Jcr4S26726.10, Jcr4S16581.10, Jcr4S09579.20,
Jcr4S02533.10, Jcr4S20336.10, Jcr4S08982.20, Jcr4S04433.10, Jcr4S11072.20, Jcr4S21272.30, Jcr4S13051.10, Jcr4S07164.10, Jcr4S02719.40, Jcr4S01405.20, Jcr4S27985.10, Jcr4S04584.10, Jcr4S27119.10, Jcr4U37854.10, Jcr4S10823.10, Jcr4S00653.50, Jcr4S03289.50, Jcr4S13693.10, Jcr4S03324.10, Jcr4S03809.10, Jcr4S15195.10, Jcr4S00208.260, Jcr4S05377.20, Jcr4S16973.10, Jcr4S00558.50,
Jcr4S03576.40, Jcr4S10777.10, Jcr4S07022.10, Jcr4S16358.20, Jcr4S09774.10, Jcr4S01004.10, Jcr4S04290.30, Jcr4S05015.10, Jcr4S10013.10, Jcr4S04722.30, Jcr4S07766.10, Jcr4S15224.20, Jcr4S00256.60, Jcr4S00683.30, Jcr4S04577.10, Jcr4S12199.10, Jcr4S01269.30, Jcr4S05431.10, Jcr4S08499.10, Jcr4S27110.10, Jcr4S00957.20, Jcr4S04107.20, Jcr4S00770.90, Jcr4S02669.70, Jcr4S10824.10,
Jcr4S00301.40, Jcr4S23852.10, Jcr4S19715.10, Jcr4S02541.80, Jcr4S01151.40, Jcr4S02395.40, Jcr4S03076.10, Jcr4S07271.10, Jcr4S16046.10, Jcr4S02805.90, Jcr4S01015.110, Jcr4S08365.30, Jcr4S15370.20, Jcr4S00238.40, Jcr4S00898.20, Jcr4S02597.40, Jcr4S06243.20, Jcr4S02242.20, Jcr4S13133.20, Jcr4S04168.10, Jcr4S19047.10, Jcr4S11127.20, Jcr4S09839.20, Jcr4S01342.20, Jcr4S09634.10,
Jcr4S01613.60, Jcr4S00818.30, Jcr4S00511.20, Jcr4S11314.40, Jcr4S10118.10, Jcr4U31564.10, Jcr4S02145.30, Jcr4S03592.10, Jcr4S02818.20, Jcr4S20263.20, Jcr4S01509.90, Jcr4S16645.10, Jcr4S08973.20, Jcr4S07650.30, Jcr4S00649.60, Jcr4S00542.100, Jcr4S03152.50, Jcr4S00540.60, Jcr4S08048.20, Jcr4S15156.20, Jcr4S04999.10, Jcr4S24131.10, Jcr4S02734.80, Jcr4S24930.10
